# Rsa1.0_00832.1_g00004.1 targets

Organism: Raphanus sativus
Source: PlantRegMap
Method: promoter motif matches that lie in conserved elements or pass the FunTFBS conservation filter

Targets with a functional binding site (FunTFBS) (65):
Rsa1.0_00034.1_g00019.1, Rsa1.0_00194.1_g00002.1, Rsa1.0_02026.1_g00001.1, Rsa1.0_00019.1_g00034.1, Rsa1.0_01243.1_g00013.1, Rsa1.0_00061.1_g00023.1, Rsa1.0_00911.1_g00012.1, Rsa1.0_00134.1_g00018.1, Rsa1.0_02187.1_g00004.1, Rsa1.0_01285.1_g00004.1, Rsa1.0_01634.1_g00004.1, Rsa1.0_05755.1_g00002.1, Rsa1.0_01994.1_g00003.1, Rsa1.0_00928.1_g00008.1, Rsa1.0_00429.1_g00006.1, Rsa1.0_00002.1_g00050.1, Rsa1.0_01285.1_g00005.1, Rsa1.0_00093.1_g00031.1, Rsa1.0_01887.1_g00007.1, Rsa1.0_00063.1_g00021.1, Rsa1.0_01555.1_g00001.1, Rsa1.0_01438.1_g00001.1, Rsa1.0_00114.1_g00012.1, Rsa1.0_04741.1_g00002.1, Rsa1.0_00418.1_g00001.1,
Rsa1.0_00063.1_g00020.1, Rsa1.0_01350.1_g00004.1, Rsa1.0_00110.1_g00007.1, Rsa1.0_03605.1_g00005.1, Rsa1.0_00119.1_g00062.1, Rsa1.0_00081.1_g00030.1, Rsa1.0_00051.1_g00005.1, Rsa1.0_01704.1_g00001.1, Rsa1.0_00115.1_g00006.1, Rsa1.0_00325.1_g00001.1, Rsa1.0_00082.1_g00011.1, Rsa1.0_00032.1_g00002.1, Rsa1.0_00788.1_g00009.1, Rsa1.0_01634.1_g00005.1, Rsa1.0_00977.1_g00017.1, Rsa1.0_00073.1_g00035.1, Rsa1.0_00281.1_g00006.1, Rsa1.0_04201.1_g00005.1, Rsa1.0_01138.1_g00003.1, Rsa1.0_02884.1_g00006.1, Rsa1.0_00481.1_g00016.1, Rsa1.0_01444.1_g00007.1, Rsa1.0_00066.1_g00034.1, Rsa1.0_01030.1_g00007.1, Rsa1.0_04260.1_g00003.1,
Rsa1.0_00017.1_g00053.1, Rsa1.0_01578.1_g00008.1, Rsa1.0_00429.1_g00007.1, Rsa1.0_00926.1_g00015.1, Rsa1.0_01182.1_g00013.1, Rsa1.0_00332.1_g00003.1, Rsa1.0_00134.1_g00019.1, Rsa1.0_00035.1_g00008.1, Rsa1.0_01126.1_g00002.1, Rsa1.0_00977.1_g00002.1, Rsa1.0_00014.1_g00031.1, Rsa1.0_04355.1_g00002.1, Rsa1.0_00194.1_g00003.1, Rsa1.0_03560.1_g00002.1, Rsa1.0_03851.1_g00001.1

Targets with a motif in a conserved element (189):
Rsa1.0_00001.1_g00069.1 Rsa1.0_00006.1_g00063.1 Rsa1.0_00007.1_g00007.1 Rsa1.0_00008.1_g00009.1 Rsa1.0_00012.1_g00031.1 Rsa1.0_00016.1_g00003.1 Rsa1.0_00016.1_g00030.1 Rsa1.0_00018.1_g00020.1 Rsa1.0_00033.1_g00038.1 Rsa1.0_00040.1_g00003.1 Rsa1.0_00041.1_g00011.1 Rsa1.0_00048.1_g00020.1 Rsa1.0_00065.1_g00012.1 Rsa1.0_00067.1_g00050.1 Rsa1.0_00069.1_g00036.1 Rsa1.0_00075.1_g00005.1 Rsa1.0_00082.1_g00009.1 Rsa1.0_00082.1_g00010.1 Rsa1.0_00082.1_g00032.1 Rsa1.0_00087.1_g00112.1 Rsa1.0_00088.1_g00005.1 Rsa1.0_00092.1_g00058.1 Rsa1.0_00092.1_g00071.1 Rsa1.0_00093.1_g00026.1 Rsa1.0_00096.1_g00025.1
Rsa1.0_00099.1_g00027.1 Rsa1.0_00113.1_g00018.1 Rsa1.0_00120.1_g00003.1 Rsa1.0_00128.1_g00056.1 Rsa1.0_00133.1_g00020.1 Rsa1.0_00138.1_g00023.1 Rsa1.0_00139.1_g00007.1 Rsa1.0_00164.1_g00008.1 Rsa1.0_00165.1_g00010.1 Rsa1.0_00178.1_g00003.1 Rsa1.0_00179.1_g00060.1 Rsa1.0_00181.1_g00021.1 Rsa1.0_00182.1_g00004.1 Rsa1.0_00189.1_g00012.1 Rsa1.0_00190.1_g00003.1 Rsa1.0_00190.1_g00004.1 Rsa1.0_00190.1_g00005.1 Rsa1.0_00190.1_g00042.1 Rsa1.0_00191.1_g00022.1 Rsa1.0_00211.1_g00014.1 Rsa1.0_00226.1_g00005.1 Rsa1.0_00231.1_g00007.1 Rsa1.0_00231.1_g00008.1 Rsa1.0_00253.1_g00007.1 Rsa1.0_00254.1_g00013.1
Rsa1.0_00271.1_g00022.1 Rsa1.0_00276.1_g00002.1 Rsa1.0_00280.1_g00004.1 Rsa1.0_00282.1_g00004.1 Rsa1.0_00296.1_g00011.1 Rsa1.0_00301.1_g00037.1 Rsa1.0_00305.1_g00004.1 Rsa1.0_00330.1_g00014.1 Rsa1.0_00344.1_g00017.1 Rsa1.0_00356.1_g00009.1 Rsa1.0_00375.1_g00012.1 Rsa1.0_00387.1_g00050.1 Rsa1.0_00405.1_g00021.1 Rsa1.0_00412.1_g00002.1 Rsa1.0_00412.1_g00003.1 Rsa1.0_00413.1_g00013.1 Rsa1.0_00418.1_g00004.1 Rsa1.0_00426.1_g00014.1 Rsa1.0_00437.1_g00014.1 Rsa1.0_00451.1_g00024.1 Rsa1.0_00453.1_g00004.1 Rsa1.0_00457.1_g00037.1 Rsa1.0_00476.1_g00034.1 Rsa1.0_00510.1_g00005.1 Rsa1.0_00514.1_g00003.1
Rsa1.0_00518.1_g00005.1 Rsa1.0_00536.1_g00008.1 Rsa1.0_00539.1_g00015.1 Rsa1.0_00542.1_g00006.1 Rsa1.0_00542.1_g00007.1 Rsa1.0_00550.1_g00008.1 Rsa1.0_00576.1_g00025.1 Rsa1.0_00577.1_g00025.1 Rsa1.0_00593.1_g00011.1 Rsa1.0_00595.1_g00003.1 Rsa1.0_00595.1_g00011.1 Rsa1.0_00597.1_g00006.1 Rsa1.0_00636.1_g00017.1 Rsa1.0_00670.1_g00006.1 Rsa1.0_00670.1_g00007.1 Rsa1.0_00683.1_g00009.1 Rsa1.0_00736.1_g00009.1 Rsa1.0_00742.1_g00008.1 Rsa1.0_00748.1_g00002.1 Rsa1.0_00785.1_g00011.1 Rsa1.0_00789.1_g00010.1 Rsa1.0_00796.1_g00006.1 Rsa1.0_00836.1_g00011.1 Rsa1.0_00848.1_g00005.1 Rsa1.0_00869.1_g00008.1
Rsa1.0_00883.1_g00006.1 Rsa1.0_00894.1_g00012.1 Rsa1.0_01063.1_g00003.1 Rsa1.0_01096.1_g00003.1 Rsa1.0_01097.1_g00007.1 Rsa1.0_01113.1_g00004.1 Rsa1.0_01119.1_g00013.1 Rsa1.0_01126.1_g00010.1 Rsa1.0_01126.1_g00011.1 Rsa1.0_01149.1_g00003.1 Rsa1.0_01182.1_g00002.1 Rsa1.0_01245.1_g00011.1 Rsa1.0_01249.1_g00011.1 Rsa1.0_01263.1_g00007.1 Rsa1.0_01336.1_g00004.1 Rsa1.0_01344.1_g00011.1 Rsa1.0_01361.1_g00004.1 Rsa1.0_01440.1_g00010.1 Rsa1.0_01449.1_g00006.1 Rsa1.0_01449.1_g00007.1 Rsa1.0_01539.1_g00002.1 Rsa1.0_01543.1_g00005.1 Rsa1.0_01611.1_g00007.1 Rsa1.0_01616.1_g00005.1 Rsa1.0_01717.1_g00003.1
Rsa1.0_01750.1_g00006.1 Rsa1.0_01857.1_g00008.1 Rsa1.0_01883.1_g00008.1 Rsa1.0_01997.1_g00003.1 Rsa1.0_02039.1_g00001.1 Rsa1.0_02082.1_g00006.1 Rsa1.0_02240.1_g00007.1 Rsa1.0_02379.1_g00005.1 Rsa1.0_02386.1_g00006.1 Rsa1.0_02433.1_g00009.1 Rsa1.0_02439.1_g00004.1 Rsa1.0_02452.1_g00004.1 Rsa1.0_02471.1_g00004.1 Rsa1.0_02612.1_g00001.1 Rsa1.0_02625.1_g00003.1 Rsa1.0_02672.1_g00002.1 Rsa1.0_02700.1_g00002.1 Rsa1.0_02723.1_g00004.1 Rsa1.0_02754.1_g00008.1 Rsa1.0_02794.1_g00006.1 Rsa1.0_02798.1_g00005.1 Rsa1.0_02807.1_g00003.1 Rsa1.0_02807.1_g00004.1 Rsa1.0_02817.1_g00001.1 Rsa1.0_02827.1_g00004.1
Rsa1.0_02896.1_g00005.1 Rsa1.0_02939.1_g00003.1 Rsa1.0_02989.1_g00004.1 Rsa1.0_02998.1_g00001.1 Rsa1.0_03249.1_g00008.1 Rsa1.0_03268.1_g00004.1 Rsa1.0_03292.1_g00003.1 Rsa1.0_03576.1_g00003.1 Rsa1.0_03661.1_g00002.1 Rsa1.0_03748.1_g00002.1 Rsa1.0_03756.1_g00007.1 Rsa1.0_03771.1_g00002.1 Rsa1.0_03916.1_g00004.1 Rsa1.0_04005.1_g00004.1 Rsa1.0_04086.1_g00002.1 Rsa1.0_04109.1_g00003.1 Rsa1.0_04385.1_g00001.1 Rsa1.0_04422.1_g00002.1 Rsa1.0_04462.1_g00001.1 Rsa1.0_04462.1_g00002.1 Rsa1.0_04511.1_g00003.1 Rsa1.0_04583.1_g00002.1 Rsa1.0_04583.1_g00003.1 Rsa1.0_04620.1_g00001.1 Rsa1.0_04794.1_g00004.1
Rsa1.0_04919.1_g00003.1 Rsa1.0_04953.1_g00001.1 Rsa1.0_04986.1_g00002.1 Rsa1.0_05044.1_g00002.1 Rsa1.0_05044.1_g00003.1 Rsa1.0_05204.1_g00001.1 Rsa1.0_05237.1_g00001.1 Rsa1.0_05848.1_g00001.1 Rsa1.0_06041.1_g00001.1 Rsa1.0_06430.1_g00001.1 Rsa1.0_06430.1_g00002.1 Rsa1.0_06737.1_g00002.1 Rsa1.0_06918.1_g00001.1 Rsa1.0_14183.1_g00001.1
